L-methionine biosynthesis via de novo pathway in Croceibacterium atlanticum

Class: Amino-acid biosynthesis. Proteins placed by automatic annotation (unreviewed entries).

Sub-pathway: L-homocysteine from O-succinyl-L-homoserine
Step 1 of 1. Genes: metZ (WYH_01162, A0A0F7KNY1)
  O-succinyl-L-homoserine + hydrogen sulfide = L-homocysteine + succinate [RHEA:27826]

Sub-pathway: L-homoserine from L-aspartate
Step 1 of 3: aspartate kinase (EC 2.7.2.4). Genes: ask (WYH_01937, A0A0F7KUP5)
  L-aspartate + ATP = 4-phospho-L-aspartate + ADP [RHEA:23776]
Step 2 of 3: aspartate-semialdehyde dehydrogenase (EC 1.2.1.11). Genes: asd2 (WYH_00226, A0A0F7KR53)
  L-aspartate 4-semialdehyde + phosphate + NADP(+) = 4-phospho-L-aspartate + NADPH + H(+) [RHEA:24284]

Sub-pathway: O-acetyl-L-homoserine from L-homoserine
Step 1 of 1: homoserine O-acetyltransferase (EC 2.3.1.31). Genes: metX (WYH_02770, A0A0F7KVP2)
  L-homoserine + acetyl-CoA = O-acetyl-L-homoserine + CoA [RHEA:13701]

Not placed at a step:
Other members. Genes: hom (WYH_02415, A0A0F7KXD1)
